Lipopolysaccharide biosynthesis in Falsochrobactrum shanghaiense

Class: Bacterial outer membrane biogenesis. Proteins placed by automatic annotation (unreviewed entries).

Member: 3-deoxy-8-phosphooctulonate synthase (EC 2.5.1.55). Genes: kdsA (DKP76_08700, A0A316J8K2)
  D-arabinose 5-phosphate + phosphoenolpyruvate + H2O = 3-deoxy-alpha-D-manno-2-octulosonate-8-phosphate + phosphate [RHEA:14053]
